# RNA polymerase - Thiomicrorhabdus immobilis
KEGG pathway tib03020
Organism: Thiomicrorhabdus immobilis (Prokaryotes > Bacteria > other Gammaproteobacteria > Thiomicrorhabdus)
The steps and any description are KEGG's general ones. This genome's genes are matched to them by orthology.
Class: Genetic Information Processing > Transcription

Genes
  rpoB (THMIRHAM_03420): DNA-directed RNA polymerase subunit beta [K03043; EC 2.7.7.6]
  rpoC (THMIRHAM_03430): DNA-directed RNA polymerase subunit beta' [K03046; EC 2.7.7.6]
  rpoA (THMIRHAM_03730): DNA-directed RNA polymerase subunit alpha [K03040; EC 2.7.7.6]
  THMIRHAM_22050: hypothetical protein [K03060; EC 2.7.7.6]
